# Histidine metabolism - Xenorhabdus hominickii
KEGG pathway xho00340
Organism: Xenorhabdus hominickii (Prokaryotes > Bacteria > Enterobacteria > Xenorhabdus)
The steps and any description are KEGG's general ones. This genome's genes are matched to them by orthology.
Class: Metabolism > Amino acid metabolism

[Histidine biosynthesis, PRPP => histidine (module M00026, complete in this genome)]
Step 1: 5-Phospho-alpha-D-ribose 1-diphosphate <=> 1-(5-Phospho-D-ribosyl)-ATP. 1-(5-Phospho-D-ribosyl)-ATP + Diphosphate <=> ATP + 5-Phospho-alpha-D-ribose 1-diphosphate (R01071, EC 2.4.2.17). Catalysed by ATP phosphoribosyltransferase: A9255_09035.
Step 2: 1-(5-Phospho-D-ribosyl)-ATP => Phosphoribosyl-AMP. 1-(5-Phospho-D-ribosyl)-ATP + H2O <=> Phosphoribosyl-AMP + Diphosphate (R04035, EC 3.6.1.31). Catalysed by phosphoribosyl-AMP cyclohydrolase / phosphoribosyl-ATP pyrophosphohydrolase: A9255_09070.
Step 3: Phosphoribosyl-AMP => 5-(5-Phospho-D-ribosylaminoformimino)-1-(5-phosphoribosyl)-imidazole-4-carboxamide. Phosphoribosyl-AMP + H2O <=> 5-(5-Phospho-D-ribosylaminoformimino)-1-(5-phosphoribosyl)-imidazole-4-carboxamide (R04037, EC 3.5.4.19). Catalysed by phosphoribosyl-AMP cyclohydrolase / phosphoribosyl-ATP pyrophosphohydrolase: A9255_09070.
Step 4: 5-(5-Phospho-D-ribosylaminoformimino)-1-(5-phosphoribosyl)-imidazole-4-carboxamide <=> N-(5'-Phospho-D-1'-ribulosylformimino)-5-amino-1-(5''-phospho-D-ribosyl)-4-imidazolecarboxamide (R04640, EC 5.3.1.16). Catalysed by phosphoribosylformimino-5-aminoimidazole carboxamide ribotide isomerase: A9255_09060.
Step 5: N-(5'-Phospho-D-1'-ribulosylformimino)-5-amino-1-(5''-phospho-D-ribosyl)-4-imidazolecarboxamide => D-erythro-1-(Imidazol-4-yl)glycerol 3-phosphate. N-(5'-Phospho-D-1'-ribulosylformimino)-5-amino-1-(5''-phospho-D-ribosyl)-4-imidazolecarboxamide + L-Glutamine <=> D-erythro-1-(Imidazol-4-yl)glycerol 3-phosphate + 1-(5'-Phosphoribosyl)-5-amino-4-imidazolecarboxamide + L-Glutamate (R04558, EC 4.3.2.10). Catalysed by imidazole glycerol-phosphate synthase subunit HisF: A9255_09065; imidazole glycerol-phosphate synthase subunit HisH: A9255_09055.
Step 6: D-erythro-1-(Imidazol-4-yl)glycerol 3-phosphate => 3-(Imidazol-4-yl)-2-oxopropyl phosphate. D-erythro-1-(Imidazol-4-yl)glycerol 3-phosphate <=> 3-(Imidazol-4-yl)-2-oxopropyl phosphate + H2O (R03457, EC 4.2.1.19). Catalysed by imidazoleglycerol-phosphate dehydratase / histidinol-phosphatase: A9255_09050.
Step 7: 3-(Imidazol-4-yl)-2-oxopropyl phosphate <=> L-Histidinol phosphate. L-Histidinol phosphate + 2-Oxoglutarate <=> 3-(Imidazol-4-yl)-2-oxopropyl phosphate + L-Glutamate (R03243, EC 2.6.1.9). Catalysed by histidinol-phosphate aminotransferase: A9255_09045.
Step 8: L-Histidinol phosphate => L-Histidinol. L-Histidinol phosphate + H2O <=> L-Histidinol + Orthophosphate (R03013, EC 3.1.3.15). Catalysed by imidazoleglycerol-phosphate dehydratase / histidinol-phosphatase: A9255_09050.
Step 9: L-Histidinol => L-Histidinal. L-Histidinol + NAD+ <=> L-Histidinal + NADH + H+ (R03012, EC 1.1.1.23). Catalysed by histidinol dehydrogenase: A9255_09040.
Step 10: L-Histidinal => L-Histidine. L-Histidinal + H2O + NAD+ <=> L-Histidine + NADH + H+ (R01163, EC 1.1.1.23). Catalysed by histidinol dehydrogenase: A9255_09040.

[Histidine degradation, histidine => N-formiminoglutamate => glutamate (module M00045, partly present)]
Step 1: L-Histidine => Urocanate. L-Histidine <=> Urocanate + Ammonia (R01168, EC 4.3.1.3). Catalysed by histidine ammonia-lyase: A9255_01410.
Step 2: Urocanate => 4-Imidazolone-5-propanoate. 4-Imidazolone-5-propanoate <=> Urocanate + H2O (R02914, EC 4.2.1.49). Catalysed by urocanate hydratase: A9255_01405.
Step 3: 4-Imidazolone-5-propanoate => N-Formimino-L-glutamate. 4-Imidazolone-5-propanoate + H2O <=> N-Formimino-L-glutamate (R02288, EC 3.5.2.7). Catalysed by imidazolonepropionase: A9255_01390.
Step 4: N-Formimino-L-glutamate => N-Formyl-L-glutamate. Reaction R02286. No gene is listed for this step.
Step 5: N-Formyl-L-glutamate => L-Glutamate. Reaction R00525. No gene is listed for this step.

[Further reactions]
* Imidazole-4-acetaldehyde => Imidazole-4-acetate. Imidazole-4-acetaldehyde + NAD+ + H2O <=> Imidazole-4-acetate + NADH + H+ (R04065, EC 1.2.1.3). Catalysed by aldehyde dehydrogenase (NAD+): A9255_11350.

[Modules complete in this genome]
* Histidine biosynthesis, PRPP => histidine (M00026)
